One subsystem of Path2Models BMID000000141055, a genome-scale metabolic model of Glycine max: 50 reactions and 156 genes.
The model assigns no subsystems; reactions are grouped by the KEGG pathway of their KEGG reaction, so a group may be only a fragment of its pathway. Arrows are two-way because the pipeline did not curate directions.

1. GDP-L-fucose:NADP+ 4-oxidoreductase (3,5-epimerizing), EC 1.1.1.271
   H(+) + GDP-4-dehydro-6-deoxy-alpha-D-mannose(2-) + NADPH <=> GDP-beta-L-fucose(2-) + NADP(+)  (intracellular)
   Genes: LOC100793356
   KEGG R05692

2. UDP-L-rhamnose:NADP+ 4-oxidoreductase (3,5-epimerizing), EC 1.1.1.-
   H(+) + UDP-4-dehydro-6-deoxy-D-glucose(2-) + NADPH <=> NADP(+) + UDP-L-rhamnose(2-)  (intracellular)
   Genes: LOC100781643
   KEGG R03879, R08705

3. GDP-mannose 4,6-hydro-lyase (GDP-4-dehydro-6-deoxy-D-mannose-forming), EC 4.2.1.47
   H2O + GDP-4-dehydro-6-deoxy-alpha-D-mannose(2-) <=> GDP-alpha-D-mannose  (intracellular)
   Genes: LOC100777692 or LOC100797782
   KEGG R00888

4. GTP:alpha-D-mannose-1-phosphate guanylyltransferase, EC 2.7.7.13
   H(+) + GTP + alpha-D-mannose 1-phosphate(2-) <=> diphosphate(3-) + GDP-alpha-D-mannose  (intracellular)
   Genes: GMP2 or LOC100780801 or LOC100782402 or LOC100808375 or LOC100817201
   KEGG R00885

5. GDP-mannose 3,5-epimerase, EC 5.1.3.18
   GDP-alpha-D-mannose <=> GDP-beta-L-galactose  (intracellular)
   Genes: GME1 or LOC100780764 or LOC100797618 or LOC100806498
   KEGG R00889

6. R07672, EC 5.1.3.-, 5.1.3.18
   GDP-alpha-D-mannose <=> GDP-L-gulose  (intracellular)
   Genes: GME1 or LOC100780764 or LOC100797618 or LOC100806498
   KEGG R07672

7. GDP:D-mannose-1-phosphate guanylyltransferase, EC 2.7.7.22
   H(+) + GDP-alpha-D-mannose + phosphate <=> H(+) + GDP(2-) + alpha-D-mannose 1-phosphate(2-)  (intracellular)
   Genes: GMP2 or LOC100780801 or LOC100782402 or LOC100808375 or LOC100817201
   KEGG R00883

8. D-mannose 6-phosphate 1,6-phosphomutase, EC 5.4.2.8
   alpha-D-mannose 1-phosphate(2-) <=> D-mannopyranose 6-phosphate(2-)  (intracellular)
   Genes: PMM
   KEGG R01818

9. ATP:D-mannose 6-phosphotransferase, EC 2.7.1.1, 2.7.1.7
   H(+) + D-mannopyranose 6-phosphate(2-) + ADP <=> D-mannopyranose + ATP  (intracellular)
   Genes: LOC100776994 or LOC100783175 or LOC100783775 or LOC100786100 or LOC100786385 or LOC100790064 or LOC100796995 or LOC100808324 or LOC100813589 or LOC100817266 or LOC100819464
   KEGG R01326

10. Protein-N(pai)-phosphohistidine:sugar N(pai)-phosphotransferase, EC 2.7.1.69
   2 H(+) + D-mannopyranose 6-phosphate(2-) + Protein histidine <=> D-mannopyranose + Protein N(pi)-phospho-L-histidine  (intracellular)
   Genes: LOC100776994 or LOC100783175 or LOC100783775 or LOC100786100 or LOC100786385 or LOC100790064 or LOC100796995 or LOC100808324 or LOC100813589 or LOC100817266 or LOC100819464
   KEGG R02630

11. D-mannose-6-phosphate aldose-ketose-isomerase, EC 5.3.1.8
   beta-D-fructofuranose 6-phosphate(2-) <=> D-mannopyranose 6-phosphate(2-)  (intracellular)
   Genes: LOC100792369 or LOC100805195 or LOC100815644
   KEGG R00772, R01819

12. UTP:alpha-D-glucose-1-phosphate uridylyltransferase, EC 2.7.7.9
   H(+) + diphosphate(3-) + UDP-D-glucose(2-) <=> H(+) + UTP (3-) + alpha-D-glucose 1-phosphate(2-)  (intracellular)
   Genes: LOC100785576 or LOC100790112
   KEGG R00289

13. alpha-D-Glucose 1-phosphate 1,6-phosphomutase, EC 5.4.2.10, 5.4.2.2, 5.4.2.5, 5.4.2.6, 5.4.2.8
   alpha-D-glucose 6-phosphate(2-) <=> alpha-D-glucose 1-phosphate(2-)  (intracellular)
   Genes: LOC100778321 or LOC100780166 or LOC100802730 or LOC100802789
   KEGG R00959

14. UDP-glucose:alpha-D-galactose-1-phosphate uridylyltransferase, EC 2.7.7.12
   alpha-D-galactose 1-phosphate(2-) + UDP-D-glucose(2-) <=> alpha-D-glucose 1-phosphate(2-) + UDP-alpha-D-galactose  (intracellular)
   Genes: LOC100777342
   KEGG R00955

15. ATP:alpha-D-glucose-1-phosphate adenylyltransferase, EC 2.7.7.27
   H(+) + ATP + alpha-D-glucose 1-phosphate(2-) <=> diphosphate(3-) + ADP-D-glucose  (intracellular)
   Genes: LOC100786313 or LOC100790187 or LOC100793757 or LOC100796717 or LOC100808791 or LOC100810451
   KEGG R00948

16. UTP:1-phospho-alpha-D-glucuronate uridylyltransferase, EC 2.7.7.44, 2.7.7.64
   H(+) + diphosphate(3-) + UDP-alpha-D-glucuronate(3-) <=> H(+) + 1-phosphonato-alpha-D-glucuronate(3-) + UTP (3-)  (intracellular)
   Genes: USP1
   KEGG R01381

17. ATP:D-glucuronate 1-phosphotransferase, EC 2.7.1.43
   H(+) + 1-phosphonato-alpha-D-glucuronate(3-) + ADP <=> D-glucopyranuronate + ATP  (intracellular)
   Genes: LOC100793412
   KEGG R01476

18. UTP:N-acetyl-alpha-D-glucosamine-1-phosphate uridylyltransferase, EC 2.7.7.23
   H(+) + diphosphate(3-) + UDP-N-acetyl-alpha-D-glucosamine(2-) <=> H(+) + UTP (3-) + N-acetyl-alpha-D-glucosamine 1-phosphate(2-)  (intracellular)
   Genes: LOC100798881 or LOC100816876
   KEGG R00416

19. N-Acetyl-D-glucosamine 1-phosphate 1,6-phosphomutase, EC 5.4.2.3
   N-acetyl-D-glucosamine 6-phosphate <=> N-acetyl-alpha-D-glucosamine 1-phosphate(2-)  (intracellular)
   Genes: LOC100804530 or LOC100806886
   KEGG R08193

20. UTP:beta-L-arabinose-1-phosphate uridylyltransferase, EC 2.7.7.37, 2.7.7.64
   H(+) + diphosphate(3-) + UDP-L-arabinose(2-) <=> H(+) + UTP (3-) + beta-L-arabinose 1-phosphate(2-)  (intracellular)
   Genes: USP1
   KEGG R03077

21. ATP:L-arabinose 1-phosphotransferase, EC 2.7.1.46
   H(+) + beta-L-arabinose 1-phosphate(2-) + ADP <=> ATP + L-arabinopyranose  (intracellular)
   Genes: LOC100787860
   KEGG R01754

22. alpha-L-arabinan arabinofuranohydrolase, EC 3.2.1.55
   H2O + Arabinan <=> L-arabinopyranose + Arabinan  (intracellular)
   Genes: LOC100787207 or LOC100806458 or LOC100812156
   KEGG R01762

23. UTP:alpha-D-galactose-1-phosphate uridylyltransferase, EC 2.7.7.10
   H(+) + diphosphate(3-) + UDP-alpha-D-galactose <=> H(+) + UTP (3-) + alpha-D-galactose 1-phosphate(2-)  (intracellular)
   Genes: LOC100777342
   KEGG R00502

24. ATP:D-galactose 1-phosphotransferase, EC 2.7.1.6
   H(+) + alpha-D-galactose 1-phosphate(2-) + ADP <=> ATP + D-galactopyranose  (intracellular)
   Genes: LOC100795881 or LOC100796793 or LOC100803230
   KEGG R01092

25. UDP-glucose 4-epimerase, EC 5.1.3.2
   UDP-D-glucose(2-) <=> UDP-alpha-D-galactose  (intracellular)
   Genes: LOC100781806 or LOC100792137 or LOC100803483 or LOC100809394 or LOC100818509
   KEGG R00291

26. ATP:6-deoxy-L-galactose 1-phosphotransferase, EC 2.7.1.52
   H(+) + beta-L-fucose 1-phosphate(2-) + ADP <=> ATP + L-fucose  (intracellular)
   Genes: LOC100776147 or LOC100803620
   KEGG R03161

27. UDP-D-galacturonate:1,4-alpha-poly-D-galacturonate 4-alpha-D-galacturonosyltransferase, EC 2.4.1.43
   UDP + a pectin <=> UDP-alpha-D-galacturonate  (intracellular)
   Genes: LOC100777811 or LOC100778251 or LOC100778332 or LOC100781749 or LOC100785237 or LOC100785342 or LOC100792018 or LOC100792155 or LOC100793193 or LOC100794732 or LOC100795264 or LOC100798073 or LOC100801839 or LOC100801940 or LOC100802623 or LOC100805886 or LOC100807309 or LOC100811181 or LOC100812550 or LOC100813514 or LOC100816698 or LOC100818596
   KEGG R05191, R06278

28. UDP-glucuronate 4-epimerase, EC 5.1.3.6
   UDP-alpha-D-galacturonate <=> UDP-alpha-D-glucuronate(3-)  (intracellular)
   Genes: LOC100803127 or LOC100786653 or LOC100788035 or LOC100788739 or LOC100790218 or LOC100795967 or LOC100818861
   KEGG R01385

29. UDP-glucose:NAD+ 6-oxidoreductase, EC 1.1.1.22
   H2O + UDP-D-glucose(2-) + 2 NAD(+) <=> 3 H(+) + 2 NADH(2-) + UDP-alpha-D-glucuronate(3-)  (intracellular)
   Genes: LOC100799142 or LOC100803962 or LOC100810907 or LOC100820448 or UGD1
   KEGG R00286

30. NADH:ferricytochrome-b5 oxidoreductase, EC 1.6.2.2
   2 ferrocytochrome b5 + NAD(+) <=> NADH(2-) + 2 ferricytochrome b5  (intracellular)
   Genes: LOC100781191 or LOC100784114 or LOC100805390 or LOC100812559 or LOC100816447 or LOC100819222
   KEGG R00100

31. UDP-D-glucuronate carboxy-lyase (UDP-D-apiose-forming), EC 4.1.1.-
   H(+) + UDP-alpha-D-glucuronate(3-) <=> CO(2) + UDP-D-apiose(2-)  (intracellular)
   Genes: LOC100790039 or LOC100792879 or LOC100811095
   KEGG R01386

32. UDP-D-glucuronate carboxy-lyase (UDP-D-xylose-forming), EC 4.1.1.35
   H(+) + UDP-alpha-D-glucuronate(3-) <=> CO(2) + UDP-alpha-D-xylose  (intracellular)
   Genes: LOC100790039 or LOC100792879 or LOC100811095
   KEGG R01384

33. UDP-D-xylose:1,4-beta-D-xylan 4-beta-D-xylosyltransferase, EC 2.4.2.24
   UDP + 1,4-beta-D-Xylan <=> UDP-alpha-D-xylose + 1,4-beta-D-Xylan  (intracellular)
   Genes: LOC100797597
   KEGG R03928, R06083

34. D-xylose xylohydrolase, EC 3.2.1.37
   H2O + 1,4-beta-D-Xylan <=> D-xylose + 1,4-beta-D-Xylan  (intracellular)
   Genes: LOC100786744 or LOC100792948 or LOC100798939 or LOC100817869
   KEGG R01433, R06203

35. UDP-L-arabinose 4-epimerase, EC 5.1.3.5
   UDP-alpha-D-xylose <=> UDP-L-arabinose(2-)  (intracellular)
   Genes: LOC100775308 or LOC100783060 or LOC100783397 or LOC100792055
   KEGG R01473

36. acetyl-CoA:D-glucosamine-6-phosphate N-acetyltransferase, EC 2.3.1.4
   H(+) + CoA + N-acetyl-D-glucosamine 6-phosphate <=> acetyl-CoA(4-) + 2-ammonio-2-deoxy-D-glucopyranose 6-phosphate(1-)  (intracellular)
   Genes: LOC100499668 or LOC100527897
   KEGG R02058

37. L-glutamine:D-fructose-6-phosphate isomerase (deaminating), EC 2.6.1.16
   L-glutamine zwitterion + beta-D-fructofuranose 6-phosphate(2-) <=> 2-ammonio-2-deoxy-D-glucopyranose 6-phosphate(1-) + L-glutamate  (intracellular)
   Genes: LOC100779312 or LOC100792835
   KEGG R00768

38. ATP:D-glucosamine 6-phosphotransferase, EC 2.7.1.1, 2.7.1.59, 2.7.1.8
   H(+) + 2-ammonio-2-deoxy-D-glucopyranose 6-phosphate(1-) + ADP <=> ATP + 2-ammonio-2-deoxy-D-glucopyranose  (intracellular)
   Genes: LOC100776994 or LOC100783175 or LOC100783775 or LOC100786100 or LOC100786385 or LOC100790064 or LOC100796995 or LOC100808324 or LOC100813589 or LOC100817266 or LOC100819464
   KEGG R01961

39. D-glucosamine-6-phosphate aminohydrolase (ketol isomerizing), EC 3.5.99.6
   H2O + 2-ammonio-2-deoxy-D-glucopyranose 6-phosphate(1-) <=> NH4(+) + beta-D-fructofuranose 6-phosphate(2-)  (intracellular)
   Genes: LOC100779312 or LOC100792835
   KEGG R00765

40. alpha-D-Glucose 6-phosphate ketol-isomerase, EC 5.3.1.9
   beta-D-fructofuranose 6-phosphate(2-) <=> alpha-D-glucose 6-phosphate(2-)  (intracellular)
   Genes: LOC100791285 or LOC100798134 or LOC100807719 or LOC100818441
   KEGG R02740

41. ATP:alpha-D-glucose 6-phosphotransferase, EC 2.7.1.1, 2.7.1.2
   H(+) + alpha-D-glucose 6-phosphate(2-) + ADP <=> ATP + alpha-D-glucose  (intracellular)
   Genes: LOC100776994 or LOC100783175 or LOC100783775 or LOC100786100 or LOC100786385 or LOC100790064 or LOC100796995 or LOC100808324 or LOC100813589 or LOC100817266 or LOC100819464
   KEGG R01786

42. Polyphosphate:D-glucose 6-phosphotransferase, EC 2.7.1.63
   an oligophosphate + alpha-D-glucose <=> an oligophosphate + alpha-D-glucose 6-phosphate(2-)  (intracellular)
   Genes: LOC100776994 or LOC100783175 or LOC100783775 or LOC100786100 or LOC100786385 or LOC100790064 or LOC100796995 or LOC100808324 or LOC100813589 or LOC100817266 or LOC100819464
   KEGG R02189

43. ATP:D-fructose 6-phosphotransferase, EC 2.7.1.1, 2.7.1.4
   H(+) + ADP + beta-D-fructofuranose 6-phosphate(2-) <=> beta-D-fructofuranose + ATP  (intracellular)
   Genes: LOC100776994 or LOC100783175 or LOC100783775 or LOC100786100 or LOC100786385 or LOC100790064 or LOC100796995 or LOC100808324 or LOC100813589 or LOC100817266 or LOC100819464 or LOC100775586 or LOC100780082 or LOC100792618 or LOC100797023 or LOC100803713 or LOC100812560 or LOC100814192 or LOC100816740 or LOC100818404
   KEGG R00760, R00867

44. N-Acetyl-D-glucosamine-6-phosphate amidohydrolase, EC 3.5.1.25
   H2O + N-acetyl-D-glucosamine 6-phosphate <=> acetate + 2-ammonio-2-deoxy-D-glucopyranose 6-phosphate(1-)  (intracellular)
   Genes: LOC100499668 or LOC100527897
   KEGG R02059

45. UDP-6-sulfo-6-deoxyglucose sulfohydrolase, EC 3.13.1.1
   H2O + UDP-alpha-D-6-sulfoquinovose <=> UDP-D-glucose(2-) + HSO(3)(-)  (intracellular)
   Genes: LOC100805019 or LOC100816616
   KEGG R05775

46. UDP-glucose 4,6-hydro-lyase (UDP-4-dehydro-6-deoxy-D-glucose-forming), EC 4.2.1.76
   H2O + UDP-4-dehydro-6-deoxy-D-glucose(2-) <=> UDP-D-glucose(2-)  (intracellular)
   Genes: LOC100775641 or LOC100776241 or LOC100785885 or LOC100789909 or LOC100803187
   KEGG R00293

47. chitobiose N-acetylglucosaminohydrolase, EC 3.2.1.52
   N,N'-diacetylchitobiose + H2O <=> 2 N-acetyl-D-glucosamine  (intracellular)
   Genes: LOC100527041 or LOC100776871 or LOC100785536 or LOC100786953 or LOC100790700 or LOC100814818
   KEGG R00022, R06141

48. D-Mannitol:NAD+ 2-oxidoreductase, EC 3.2.1.14
   H2O + chitin <=> N-acetyl-D-glucosamine + chitin  (intracellular)
   Genes: LOC100776582 or LOC100778526 or LOC100779462 or 100781240 or LOC100785900 or LOC100787511 or LOC100794556 or LOC100794579 or LOC100796155 or LOC100796220 or LOC100804105 or LOC100818728 or CHIA1
   KEGG R01206, R06081

49. [1,4-(N-Acetyl-beta-D-glucosaminyl)]n glycanohydrolase, EC 3.2.1.14
   H2O + chitin <=> N-acetyl-D-glucosaminide + chitin  (intracellular)
   Genes: LOC100776582 or LOC100778526 or LOC100779462 or 100781240 or LOC100785900 or LOC100787511 or LOC100794556 or LOC100794579 or LOC100796155 or LOC100796220 or LOC100804105 or LOC100818728 or CHIA1
   KEGG R02334, R06082

50. UDP-4-dehydro-6-deoxy-glucose 3,5-epimerase, EC 1.1.1.-, 5.1.3.-
   UDP-4-dehydro-6-deoxy-D-glucose(2-) <=> UDP-4-dehydro-6-deoxy-D-glucose(2-)  (intracellular)
   Genes: LOC100781643
   KEGG R08704

Subsystem: Amino sugar and nucleotide sugar metabolism